Organism: Zea mays Ms71
Source: MaizeGDB_E2P2_Ms71 E2P2 pathway table (computationally predicted pathway/genome database)

Reactions in order:
1. dioxygen + (S)-reticuline => H+ + hydrogen peroxide + (S)-scoulerine (EC 1.21.3.3)
   enzyme: reticuline oxidase, encoded by Zm00035ab177780, Zm00035ab177790, Zm00035ab341340, Zm00035ab431760
2. H+ + dioxygen + NADPH + (S)-scoulerine => 2 H2O + NADP+ + S-cheilanthifoline (EC 1.14.21.2)
   no enzyme is linked to this step in the database
3. S-cheilanthifoline + dioxygen + NADPH + H+ => S-stylopine + 2 H2O + NADP+ (EC 1.14.21.1)
   no enzyme is linked to this step in the database
4. S-adenosyl-L-methionine + S-stylopine => (S)-cis-N-methylstylopine + S-adenosyl-L-homocysteine (EC 2.1.1)
   no enzyme is linked to this step in the database
5. (S)-cis-N-methylstylopine + dioxygen + NADPH => protopine + H2O + NADP+ (EC 1.14.13)
   no enzyme is linked to this step in the database
6. protopine + dioxygen + NADPH + H+ => 6-hydroxyprotopine + H2O + NADP+ (EC 1.14.13.55)
   no enzyme is linked to this step in the database
7. 6-hydroxyprotopine => dihydrosanguinarine (spontaneous)
8. H+ + dioxygen + dihydrosanguinarine => hydrogen peroxide + sanguinarine (EC 1.5.3.12)
   no enzyme is linked to this step in the database
9. sanguinarine + NAD(P)H => dihydrosanguinarine + NAD(P)+ (EC 1.3.1.107)
   no enzyme is linked to this step in the database
10. dihydrosanguinarine + dioxygen + NADPH + H+ => 10-hydroxydihydrosanguinarine + H2O + NADP+ (EC 1.14.13.56)
   no enzyme is linked to this step in the database
   follows step 7
11. S-adenosyl-L-methionine + 10-hydroxydihydrosanguinarine => H+ + S-adenosyl-L-homocysteine + dihydrochelirubine (EC 2.1.1.119)
   no enzyme is linked to this step in the database
12. H+ + dihydrochelirubine + dioxygen => chelirubine + hydrogen peroxide (EC 1.5.3.12)
   no enzyme is linked to this step in the database
13. chelirubine + NAD(P)H => dihydrochelirubine + NAD(P)+ (EC 1.3.1.107)
   no enzyme is linked to this step in the database
14. H+ + dioxygen + NADPH + dihydrochelirubine => H2O + NADP+ + 12-hydroxydihydrochelirubine (EC 1.14.13.57)
   no enzyme is linked to this step in the database
   follows step 11
15. S-adenosyl-L-methionine + 12-hydroxydihydrochelirubine => H+ + S-adenosyl-L-homocysteine + dihydromacarpine (EC 2.1.1.120)
   no enzyme is linked to this step in the database
16. H+ + dihydromacarpine + dioxygen => macarpine + hydrogen peroxide (EC 1.5.3.12)
   no enzyme is linked to this step in the database
17. (S)-scoulerine + NADPH + H+ + dioxygen => (S)-nandinine + NADP+ + 2 H2O (EC 1.14.21.12)
   no enzyme is linked to this step in the database
   follows step 1

Genes (4): Zm00035ab177780, Zm00035ab177790, Zm00035ab341340, Zm00035ab431760

Pathway name: sanguinarine and macarpine biosynthesis

Identifier: PWY-5287
Pathway class: Isoquinoline and Benzylisoquinoline Alkaloid Biosynthesis
Evidence in the reference record: computational

Summary (from the reference record of this pathway):
Sanguinarine and macarpine belong to a subgroup of benzylisoquinoline alkaloids known as benzophenanthridines that are derived from (S)-reticuline via (S)-scoulerine. While several benzylisoquinoline-producing species are known to accumulate sanginarine, the best-studied organisms include Eschscholzia californica (California poppy), Papaver somniferum (opium poppy) and Sanguinaria canadensis, or (bloodroot), due to the red pigmentation of the roots of this plant as a result of sanguinarine accumulation. In cell suspension cultures of these plants, sanguinarine biosynthesis is inducible with the addition of fungal elicitors. Many of the enzymes involved in the sanguinarine/macarpine biosynthesic pathway were identified and characterized using elicited plant cell cultures. The toxicity of sanguinarine and related alkaloids suggests that they are involved in plant defense against herbivores and microbes. Sanguinarine also exhibits anti-cancer, anti-inflammatory, and anti-microbial effects that are useful to humans. It has been widely used in toothpastes and mouth washes due to its anti-microbial activity.
